Tricarboxylic acid cycle in Microscilla marina ATCC 23134

Class: Carbohydrate metabolism. Proteins placed by automatic annotation (unreviewed entries).

Sub-pathway: (S)-malate from fumarate
Step 1 of 1: fumarate hydratase (EC 4.2.1.2). Genes: fumC (M23134_04301, A1ZEG0)
  (S)-malate = fumarate + H2O [RHEA:12460]

Sub-pathway: isocitrate from oxaloacetate
Step 1 of 2: citrate synthase (unknown stereospecificity) (EC 2.3.3.16); citrate (Si)-synthase (EC 2.3.3.1). Genes: M23134_01226 (A1ZFX8)
  oxaloacetate + acetyl-CoA + H2O = citrate + CoA + H(+) [RHEA:16845]
Step 2 of 2: aconitate hydratase (EC 4.2.1.3). Genes: M23134_04455 (A1ZM76)
  citrate = D-threo-isocitrate [RHEA:10336]

Sub-pathway: succinate from succinyl-CoA (ligase route)
Step 1 of 1: succinate--CoA ligase (ADP-forming) (EC 6.2.1.5); succinate--CoA ligase (GDP-forming) (EC 6.2.1.4). Genes: sucC (M23134_02263, A1ZK46), sucD (M23134_01774, A1ZZJ1)
  succinate + ATP + CoA = succinyl-CoA + ADP + phosphate [RHEA:17661]
  GTP + succinate + CoA = succinyl-CoA + GDP + phosphate [RHEA:22120]
